Pathway: Cysteine and methionine metabolism - Rhodococcus rhodochrous
KEGG pathway rrt00270
Organism: Rhodococcus rhodochrous (Prokaryotes > Bacteria > Actinomycetota > Rhodococcus)
The steps and any description are KEGG's general ones. This genome's genes are matched to them by orthology.
Class: Metabolism > Amino acid metabolism

Cysteine and methionine are sulfur-containing amino acids. Cysteine is synthesized from serine through different pathways in different organism groups. In bacteria and plants, cysteine is converted from serine (via acetylserine) by transfer of hydrogen sulfide. In animals, methionine-derived homocysteine is used as sulfur source and its condensation product with serine (cystathionine) is converted to cysteine. Cysteine is metabolized to pyruvate in multiple routes. Methionine is an essential amino acid, which animals cannot synthesize. In bacteria and plants, methionine is synthesized from aspartate. S-Adenosylmethionine (SAM), synthesized from methionine and ATP, is a methyl group donor in many important transfer reactions including DNA methylation for regulation of gene expression. SAM may also be used to regenerate methionine in the methionine salvage pathway.

Methionine biosynthesis, aspartate => homoserine => methionine (module M00017, complete in this genome):
1. L-Aspartate => 4-Phospho-L-aspartate. ATP + L-Aspartate <=> ADP + 4-Phospho-L-aspartate (R00480, EC 2.7.2.4). Catalysed by aspartate kinase: lysC (4535765_00440).
2. 4-Phospho-L-aspartate => L-Aspartate 4-semialdehyde. L-Aspartate 4-semialdehyde + Orthophosphate + NADP+ <=> 4-Phospho-L-aspartate + NADPH + H+ (R02291, EC 1.2.1.11). Catalysed by aspartate-semialdehyde dehydrogenase: asd (4535765_00441).
3. L-Aspartate 4-semialdehyde <=> L-Homoserine. L-Homoserine + NAD+ <=> L-Aspartate 4-semialdehyde + NADH + H+ (R01773, EC 1.1.1.3). Catalysed by homoserine dehydrogenase: hom (4535765_01680). Alternatively: L-Homoserine + NADP+ <=> L-Aspartate 4-semialdehyde + NADPH + H+ (R01775, EC 1.1.1.3). Catalysed by homoserine dehydrogenase: hom.
4. L-Homoserine <=> O-Succinyl-L-homoserine. Succinyl-CoA + L-Homoserine <=> CoA + O-Succinyl-L-homoserine (R01777, EC 2.3.1.46). Catalysed by homoserine O-acetyltransferase/O-succinyltransferase: metX (4535765_03434).
5. O-Succinyl-L-homoserine => L-Cystathionine. O-Succinyl-L-homoserine + L-Cysteine <=> L-Cystathionine + Succinate (R03260, EC 2.5.1.48). Catalysed by cystathionine gamma-synthase: metB (4535765_01157).
6. From the product of step 3: L-Homoserine => O-Phospho-L-homoserine. ATP + L-Homoserine <=> ADP + O-Phospho-L-homoserine (R01771, EC 2.7.1.39). Catalysed by homoserine kinase: thrB (4535765_01682).
7. O-Phospho-L-homoserine => L-Cystathionine. Reaction R13363. No gene is listed for this step.
8. L-Cystathionine => L-Homocysteine. L-Cystathionine + H2O <=> L-Homocysteine + Ammonia + Pyruvate (R01286, EC 4.4.1.13). Catalysed by cysteine-S-conjugate beta-lyase: patB (4535765_04152).
9. L-Homocysteine => L-Methionine. 5-Methyltetrahydrofolate + L-Homocysteine <=> Tetrahydrofolate + L-Methionine (R00946, EC 2.1.1.13). Catalysed by 5-methyltetrahydrofolate--homocysteine methyltransferase: metH (4535765_02601). Alternatively: 5-Methyltetrahydropteroyltri-L-glutamate + L-Homocysteine <=> Tetrahydropteroyltri-L-glutamate + L-Methionine (R04405, EC 2.1.1.14). Catalysed by 5-methyltetrahydropteroyltriglutamate--homocysteine methyltransferase: metE1 (4535765_03764), metE (4535765_03910), 4535765_03911.

Methionine degradation (module M00035, complete in this genome):
1. L-Methionine => S-Adenosyl-L-methionine. Orthophosphate + Diphosphate + S-Adenosyl-L-methionine <=> ATP + L-Methionine + H2O (R00177, EC 2.5.1.6). Catalysed by S-adenosylmethionine synthetase: metK (4535765_02190).
2. S-Adenosyl-L-methionine => S-Adenosyl-L-homocysteine. S-Adenosyl-L-methionine + DNA cytosine <=> S-Adenosyl-L-homocysteine + 5-Methylcytosine in DNA (R04858, EC 2.1.1.37). Catalysed by DNA (cytosine-5)-methyltransferase 1: hhaIM (4535765_00287), bspRIM (4535765_01521).
3. S-Adenosyl-L-homocysteine => L-Homocysteine. S-Adenosyl-L-homocysteine + H2O <=> Adenosine + L-Homocysteine (R00192, EC 3.13.2.1). Catalysed by adenosylhomocysteinase: ahcY (4535765_03340).
4. L-Serine + L-Homocysteine => L-Cystathionine. L-Serine + L-Homocysteine <=> L-Cystathionine + H2O (R01290, EC 4.2.1.22). Catalysed by cystathionine beta-synthase: cbs (4535765_01156).

Cysteine biosynthesis, serine => cysteine (module M00021, complete in this genome):
1. L-Serine <=> O-Acetyl-L-serine. L-Serine + Acetyl-CoA <=> O-Acetyl-L-serine + CoA (R00586, EC 2.3.1.30). Catalysed by serine O-acetyltransferase: cysE (4535765_04217).
2. O-Acetyl-L-serine + Hydrogen sulfide => L-Cysteine. O-Acetyl-L-serine + Hydrogen sulfide <=> L-Cysteine + Acetate (R00897, EC 2.5.1.47). Catalysed by cysteine synthase: cysK (4535765_03667), cysK_M (4535765_04218).

Further reactions:
* 5'-Methylthioadenosine => 5-Methylthio-D-ribose. 5'-Methylthioadenosine + H2O <=> Adenine + 5-Methylthio-D-ribose (R01401, EC 3.2.2.9). Catalysed by adenosylhomocysteine nucleosidase: mtnN (4535765_03228).
* 5'-Methylthioadenosine => S-Methyl-5-thio-D-ribose 1-phosphate. 5'-Methylthioadenosine + Orthophosphate <=> Adenine + S-Methyl-5-thio-D-ribose 1-phosphate (R01402, EC 2.4.2.28). Catalysed by purine-nucleoside/S-methyl-5'-thioadenosine phosphorylase / adenosine deaminase: yfiH (4535765_02963).
* S-Adenosyl-L-homocysteine => S-Ribosyl-L-homocysteine. S-Adenosyl-L-homocysteine + H2O <=> S-Ribosyl-L-homocysteine + Adenine (R00194, EC 3.2.2.9). Catalysed by adenosylhomocysteine nucleosidase: mtnN.
* L-Cystathionine <=> L-Cysteine. L-Cystathionine + H2O <=> L-Cysteine + Ammonia + 2-Oxobutanoate (R01001, EC 4.4.1.1). Catalysed by cystathionine gamma-lyase: mdeA_1 (4535765_03144).
* Methanethiol => L-Methionine. O-Acetyl-L-homoserine + Methanethiol <=> L-Methionine + Acetate (R00651, EC 2.5.1.49). Catalysed by O-acetylhomoserine (thiol)-lyase: mdeA_2 (4535765_04449).
* L-Homoserine => O-Acetyl-L-homoserine. Acetyl-CoA + L-Homoserine <=> CoA + O-Acetyl-L-homoserine (R01776, EC 2.3.1.31). Catalysed by homoserine O-acetyltransferase/O-succinyltransferase: metX.
* O-Acetyl-L-homoserine => L-Homocysteine. O-Acetyl-L-homoserine + Hydrogen sulfide <=> L-Homocysteine + Acetate (R01287, EC 2.5.1.49). Catalysed by O-acetylhomoserine (thiol)-lyase: mdeA_2.
* O-Acetyl-L-homoserine => L-Homocysteine. O-Acetyl-L-homoserine + Thiosulfate + Thioredoxin + H+ <=> L-Homocysteine + Sulfite + Thioredoxin disulfide + Acetate (R02026). Catalysed by cystathionine gamma-synthase: metB; O-acetylhomoserine (thiol)-lyase: mdeA_2.
* O-Acetyl-L-homoserine => L-Cystathionine. O-Acetyl-L-homoserine + L-Cysteine <=> L-Cystathionine + Acetate (R03217, EC 2.5.1.48). Catalysed by cystathionine gamma-synthase: metB.
* O-Succinyl-L-homoserine => 2-Oxobutanoate. O-Succinyl-L-homoserine + H2O <=> 2-Oxobutanoate + Succinate + Ammonia (R00999, EC 2.5.1.48). Catalysed by cystathionine gamma-synthase: metB.
* 2-Oxobutanoate <=> (S)-2-Aminobutanoate. (S)-2-Aminobutanoate + 2-Oxoglutarate <=> 2-Oxobutanoate + L-Glutamate (R10991, EC 2.6.1.42). Catalysed by branched-chain amino acid aminotransferase: ilvE (4535765_03023).
* (S)-2-Aminobutanoate => gamma-L-Glutamyl-L-2-aminobutyrate. ATP + L-Glutamate + (S)-2-Aminobutanoate <=> ADP + Orthophosphate + gamma-L-Glutamyl-L-2-aminobutyrate (R10993, EC 6.3.2.2). Catalysed by glutamate---cysteine ligase: gshA (4535765_01114).
* O-Succinyl-L-homoserine => L-Homocysteine. O-Succinyl-L-homoserine + Hydrogen sulfide <=> L-Homocysteine + Succinate (R01288, EC 2.5.1.48, 2.5.1.-). Catalysed by cystathionine gamma-synthase: metB; O-succinylhomoserine sulfhydrylase: metZ (4535765_03882).
* L-Cysteine <=> Pyruvate. L-Cysteine + H2O <=> Hydrogen sulfide + Pyruvate + Ammonia (R00782, EC 4.4.1.1, 4.4.1.13). Catalysed by cystathionine gamma-lyase: mdeA_1; cysteine-S-conjugate beta-lyase: patB.
* Mercaptopyruvate => 3-Mercaptolactate. 3-Mercaptolactate + NAD+ <=> Mercaptopyruvate + NADH + H+ (R03104, EC 1.1.1.27). Catalysed by L-lactate dehydrogenase: ldh2 (4535765_02095).
* Mercaptopyruvate => Pyruvate. Mercaptopyruvate + Thioredoxin <=> Hydrogen sulfide + Pyruvate + Thioredoxin disulfide (R03105, EC 2.8.1.2). Catalysed by thiosulfate/3-mercaptopyruvate sulfurtransferase: sseA_1 (4535765_00387), 4535765_00791, sseA_2 (4535765_01578), sseA_3 (4535765_01651), sseA_4 (4535765_03378).
* L-Cystine => Thiocysteine. L-Cystine + H2O <=> Pyruvate + Ammonia + Thiocysteine (R02408, EC 4.4.1.1, 4.4.1.13). Catalysed by cystathionine gamma-lyase: mdeA_1; cysteine-S-conjugate beta-lyase: patB.
* O-Phospho-L-serine <=> 3-Phosphonooxypyruvate. O-Phospho-L-serine + 2-Oxoglutarate <=> 3-Phosphonooxypyruvate + L-Glutamate (R04173, EC 2.6.1.52). Catalysed by phosphoserine aminotransferase: serC (4535765_00931).
* 3-Phosphonooxypyruvate <=> 3-Phospho-D-glycerate. 3-Phospho-D-glycerate + NAD+ <=> 3-Phosphonooxypyruvate + NADH + H+ (R01513, EC 1.1.1.95). Catalysed by D-3-phosphoglycerate dehydrogenase / 2-oxoglutarate reductase: serA (4535765_03162).
* O-Phospho-L-serine => L-Cysteine. O-Phospho-L-serine + Hydrogen sulfide <=> L-Cysteine + Orthophosphate (R07274, EC 2.5.1.47). Catalysed by cysteine synthase: cysK, cysK_M.

Modules complete in this genome:
* Cysteine biosynthesis, serine => cysteine (M00021)
* Methionine degradation (M00035)
* Cysteine biosynthesis, homocysteine + serine => cysteine (M00338)
* Methionine biosynthesis, aspartate => homoserine => methionine (M00017)
